Organism: Homo sapiens
Evidence: text mining, prediction, high-throughput screens or automatic expansion of pathway diagrams; not curated as such by hand

Text-mined or predicted regulation:
Transcription factors without a cited paper, each regulates transcription of [this gene product]: BRF2 [ReMap, DoRothEA confidence D]; CTCF, ETS1, FOS, FOXA1, TFAP2C [PAZAR, DoRothEA confidence D]; GABPA [ENCODE-proximal]; STAT1 [ARACNe-GTEx, PAZAR, DoRothEA confidence D]

Target: EMC4
Identifier: Q5J8M3
Protein name: ER membrane protein complex subunit 4